External stimuli response > gravity > sensing and signalling
Aegilops tauschii, MapMan bin assignment (PLAZA 5.0)

Identifier: 26.3.1
Parent bin: External stimuli response > gravity
Child terms with annotated genes: External stimuli response > gravity > sensing and signalling > ubiquitin protein ligase (SGR9) (1); External stimuli response > gravity > sensing and signalling > signalling protein factor (LAZY) (3); External stimuli response > gravity > sensing and signalling > regulatory protein factor (RLD) (2); External stimuli response > gravity > sensing and signalling > transcription factor (SHR) (1); External stimuli response > gravity > sensing and signalling > transcription factor (SCR) (1); External stimuli response > gravity > sensing and signalling > ubiquitin protein ligase (WAV3) (1); External stimuli response > gravity > sensing and signalling > signalling protein factor (ARG1) (3)

External stimuli response > gravity > sensing and signalling > ubiquitin protein ligase (SGR9) (1):
AET1Gv20619900

External stimuli response > gravity > sensing and signalling > signalling protein factor (LAZY) (3):
- AET2Gv20354300
- AET5Gv20518100
- AET6Gv20996100

External stimuli response > gravity > sensing and signalling > regulatory protein factor (RLD) (2):
AET1Gv20044900, AET3Gv21205900

External stimuli response > gravity > sensing and signalling > transcription factor (SHR) (1):
AET2Gv20388800

External stimuli response > gravity > sensing and signalling > transcription factor (SCR) (1):
AET4Gv20262400

External stimuli response > gravity > sensing and signalling > ubiquitin protein ligase (WAV3) (1):
AET2Gv20072400

External stimuli response > gravity > sensing and signalling > signalling protein factor (ARG1) (3):
- AET3Gv20469300
- AET6Gv20768400
- AET7Gv20495400
